Path2Models BMID000000141145: Indole alkaloid biosynthesis
Organism: Tetrahymena thermophila (strain SB210)
1 reaction and 1 gene.
The model assigns no subsystems; reactions are grouped by the KEGG pathway of their KEGG reaction, so a group may be only a fragment of its pathway. Arrows are two-way because the pipeline did not curate directions.

1. L-Tryptophan decarboxy-lyase, EC 4.1.1.28
   H(+) + L-tryptophan zwitterion <=> CO(2) + tryptaminium  (intracellular)
   Genes: TTHERM_00929550